# Amino acid metabolism > degradation > aromatic amino acid > tyrosine > homogentisate dioxygenase

Organism: Aegilops tauschii
Source: MapMan bin assignment (PLAZA 5.0)

Genes assigned to this bin (1):
- AET7Gv20009100

Identifier: 4.2.8.4.2
Parent bin: Amino acid metabolism > degradation > aromatic amino acid > tyrosine
